Alanine, aspartate and glutamate metabolism - Haloplanus aerogenes
KEGG pathway haer00250
Organism: Haloplanus aerogenes (Prokaryotes > Archaea > Methanobacteriota > Haloplanus)
Projected from a reference pathway through KEGG orthologs, so not all of it need apply to this organism.
Class: Metabolism > Amino acid metabolism

## Reactions
Succinate semialdehyde => Succinate. Succinate semialdehyde + NAD+ + H2O <=> Succinate + NADH + H+ (R00713, EC 1.2.1.16). Catalysed by succinate-semialdehyde dehydrogenase / glutarate-semialdehyde dehydrogenase: DU502_11720.
Succinate semialdehyde => Succinate. Succinate semialdehyde + NADP+ + H2O <=> Succinate + NADPH + H+ (R00714, EC 1.2.1.16, 1.2.1.79). Catalysed by succinate-semialdehyde dehydrogenase / glutarate-semialdehyde dehydrogenase: DU502_11720.
L-Glutamate <=> Ammonia + 2-Oxoglutarate. L-Glutamate + NAD+ + H2O <=> 2-Oxoglutarate + Ammonia + NADH + H+ (R00243, EC 1.4.1.3). Catalysed by glutamate dehydrogenase (NAD(P)+): DU502_10035.
L-Glutamate <=> Ammonia + 2-Oxoglutarate. L-Glutamate + NADP+ + H2O <=> 2-Oxoglutarate + Ammonia + NADPH + H+ (R00248, EC 1.4.1.3). Catalysed by glutamate dehydrogenase (NAD(P)+): DU502_10035.
L-Glutamate => L-Glutamine. ATP + L-Glutamate + Ammonia <=> ADP + Orthophosphate + L-Glutamine (R00253, EC 6.3.1.2). Catalysed by glutamine synthetase: DU502_00325, glnA (DU502_17675).
L-Glutamine => Ammonia + L-Glutamate. L-Glutamine + H2O <=> L-Glutamate + Ammonia (R00256, EC 3.5.1.2, 6.3.5.5). Catalysed by carbamoyl-phosphate synthase large subunit: DU502_14570; carbamoyl-phosphate synthase small subunit: DU502_15285; phosphoribosylformylglycinamidine synthase subunit PurQ / glutaminase: purQ (DU502_03035).
L-Glutamine => Carbamoyl phosphate. 2 ATP + L-Glutamine + HCO3- + H2O <=> 2 ADP + Orthophosphate + L-Glutamate + Carbamoyl phosphate (R00575, EC 6.3.5.5). Catalysed by carbamoyl-phosphate synthase large subunit: DU502_14570; carbamoyl-phosphate synthase small subunit: DU502_15285.
L-Glutamine => D-Glucosamine 6-phosphate. L-Glutamine + D-Fructose 6-phosphate <=> L-Glutamate + D-Glucosamine 6-phosphate (R00768, EC 2.6.1.16). Catalysed by glutamine---fructose-6-phosphate transaminase (isomerizing): glmS (DU502_13415), glmS (DU502_04965).
L-Glutamine => 5-Phosphoribosylamine. 5-Phosphoribosylamine + Diphosphate + L-Glutamate <=> L-Glutamine + 5-Phospho-alpha-D-ribose 1-diphosphate + H2O (R01072, EC 2.4.2.14). Catalysed by amidophosphoribosyltransferase: purF (DU502_12310).
Pyruvate => L-Alanine. L-Alanine + NAD+ + H2O <=> Pyruvate + Ammonia + NADH + H+ (R00396, EC 1.4.1.1). Catalysed by alanine dehydrogenase: DU502_04415.
L-Alanine => Pyruvate. L-Alanine + Glyoxylate <=> Pyruvate + Glycine (R00369, EC 2.6.1.44). Catalysed by alanine-glyoxylate transaminase / serine-glyoxylate transaminase / serine-pyruvate transaminase: DU502_06280.
L-Aspartate <=> Oxaloacetate. L-Aspartate + 2-Oxoglutarate <=> Oxaloacetate + L-Glutamate (R00355, EC 2.6.1.1). Catalysed by aspartate aminotransferase: DU502_08295, DU502_09485, DU502_06840, DU502_04760.
L-Asparagine => L-Aspartate. L-Asparagine + H2O <=> L-Aspartate + Ammonia (R00485, EC 3.5.1.1). Catalysed by L-asparaginase: DU502_00755; L-asparaginase / beta-aspartyl-peptidase: DU502_16210.
L-Aspartate <=> L-Asparagine. ATP + L-Aspartate + L-Glutamine + H2O <=> AMP + Diphosphate + L-Asparagine + L-Glutamate (R00578, EC 6.3.5.4). Catalysed by asparagine synthase (glutamine-hydrolysing): DU502_09355.
L-Aspartate => N6-(1,2-Dicarboxyethyl)-AMP. GTP + IMP + L-Aspartate <=> GDP + Orthophosphate + N6-(1,2-Dicarboxyethyl)-AMP (R01135, EC 6.3.4.4). Catalysed by adenylosuccinate synthase: DU502_05560.
N6-(1,2-Dicarboxyethyl)-AMP => Fumarate. N6-(1,2-Dicarboxyethyl)-AMP <=> Fumarate + AMP (R01083, EC 4.3.2.2). Catalysed by adenylosuccinate lyase: DU502_09130.
L-Aspartate => N-Carbamoyl-L-aspartate. Carbamoyl phosphate + L-Aspartate <=> Orthophosphate + N-Carbamoyl-L-aspartate (R01397, EC 2.1.3.2). Catalysed by aspartate carbamoyltransferase catalytic subunit: pyrB (DU502_10015); aspartate carbamoyltransferase regulatory subunit: DU502_10010.
L-Aspartate => N-(L-Arginino)succinate. ATP + L-Citrulline + L-Aspartate <=> AMP + Diphosphate + N-(L-Arginino)succinate (R01954, EC 6.3.4.5). Catalysed by argininosuccinate synthase: DU502_01275.
N-(L-Arginino)succinate => Fumarate. N-(L-Arginino)succinate <=> Fumarate + L-Arginine (R01086, EC 4.3.2.1). Catalysed by argininosuccinate lyase: argH (DU502_08875).
